fructan degradation

Organism: Trifolium pratense
Source: RedcloverCyc enzyme list, placed on PMN pathways by enzyme name (computationally predicted pathway/genome database)

Reaction steps:
1. a levan + H2O => D-fructofuranose + sucrose (EC 3.2.1.-; RXN-12220)
   no enzyme is linked to this step in the database
2. 6G,6-kestotetraose + H2O <=> 6G-kestotriose + D-fructose (EC 3.2.1.-; RXN-1863)
   no enzyme is linked to this step in the database
3. 1-kestotriose + H2O => D-fructofuranose + sucrose (EC 3.2.1.80; RXN-1841)
   enzyme: fructan 1-exohydrolase, encoded by TP57577_TGAC_V2_GENE32162

Genes (1): TP57577_TGAC_V2_GENE32162

Identifier: PWY-862
Synonyms: fructan mobilization
Pathway class: Sugar Biosynthesis; Polysaccharide Degradation
Expected taxonomic range: Embryophyta
Evidence in the reference record: computational

Summary (from the reference record of this pathway):
Fructans are soluble linear or branched polymers of fructose that have β-2,1- or β-2,6-linkage. They are among the few abundant storage carbohydrates in plants and are accumulated in roots, tubers, bulbs, stems, leaves, and seeds. In addition to their function as storage carbohydrates, fructans may have functions involved in drought and cold tolerance. Fructans are mobilized (or degraded) to fructose in the vacuole where they were initially accumulated. In plants, the degradation of fructans is catalyzed by fructan 1-exohydrolase which hydrolyzes the β-2,1-linkages and /or fructan 6-exohydrolase which hydrolyzes the β-2,6-linkages. The released fructose re-enters cell metabolism in the cytosol. Defoliation of grasses by grazing, mowing and cutting requires that they rejuvenate and regrow for survival. This kind of regrowth is a poorly understood phenomenon; temperate grasses which accumulate fructans, when defoliated induce the activity of fructan exohydrolases. This enzyme degrades fructans to provide the carbon source for regrowth [PMID 21317211]
